Organism: Salvia bowleyana
Source: MapMan bin assignment (PLAZA 5.0)

Genes assigned to this bin (1):
- SalBow3G4432

MapMan bin: Photosynthesis > photophosphorylation > cyclic electron flow > PGR5-PGRL1 complex > component PGR5
Identifier: 1.1.6.1.1
Parent bin: Photosynthesis > photophosphorylation > cyclic electron flow > PGR5-PGRL1 complex
